Coenzyme metabolism > iron-sulfur cluster assembly machinery > plastidial SUF system > assembly phase
Setaria italica, MapMan bin assignment (PLAZA 5.0)

Identifier: 7.11.1.1
Parent bin: Coenzyme metabolism > iron-sulfur cluster assembly machinery > plastidial SUF system
Child terms with annotated genes: Coenzyme metabolism > iron-sulfur cluster assembly machinery > plastidial SUF system > assembly phase > SUF-BCD scaffold complex (3); Coenzyme metabolism > iron-sulfur cluster assembly machinery > plastidial SUF system > assembly phase > SUF-SE sulfur transfer complex (3)

Coenzyme metabolism > iron-sulfur cluster assembly machinery > plastidial SUF system > assembly phase > SUF-BCD scaffold complex (3):
Seita.5G089600, Seita.5G367700, Seita.9G414900

Coenzyme metabolism > iron-sulfur cluster assembly machinery > plastidial SUF system > assembly phase > SUF-SE sulfur transfer complex (3):
Seita.1G134500, Seita.1G308100, Seita.3G311400
